Organism: Granulicella aggregans. Proteins placed by automatic annotation (unreviewed entries).

Sub-pathway: IMP from hypoxanthine
Step 1 of 1: hypoxanthine phosphoribosyltransferase (EC 2.4.2.8). Genes: HDF16_002213 (A0A7W7ZCY9)
  IMP + diphosphate = hypoxanthine + 5-phospho-alpha-D-ribose 1-diphosphate [RHEA:17973]
  GMP + diphosphate = guanine + 5-phospho-alpha-D-ribose 1-diphosphate [RHEA:25424]

Pathway: IMP biosynthesis via salvage pathway (purine metabolism) in Granulicella aggregans.
